Protein homeostasis > ubiquitin-proteasome system > membrane-associated protein degradation > CDC48-NPL4-UFD1 chaperone complex > platform ATPase component CDC48
Anthoceros agrestis, MapMan bin assignment (PLAZA 5.0)

Identifier: 19.2.4.1.1
Parent bin: Protein homeostasis > ubiquitin-proteasome system > membrane-associated protein degradation > CDC48-NPL4-UFD1 chaperone complex

Genes assigned to this bin (6):
- AagrBONN_evm.TU.Sc2ySwM_362.1946
- AagrBONN_evm.TU.Sc2ySwM_228.3571
- AagrBONN_evm.TU.Sc2ySwM_228.3060
- AagrBONN_evm.TU.Sc2ySwM_228.3050
- AagrBONN_evm.TU.Sc2ySwM_228.3033
- AagrBONN_evm.TU.Sc2ySwM_368.1131
